A KEGG organism pathway
Organism: Acinetobacter thermotolerans (Prokaryotes > Bacteria > other Gammaproteobacteria > Acinetobacter)
Genes are placed on KEGG's reference pathway by orthology. The organism may not use every step.
Only part of this genome's gene assignments is listed here.

## Genes
* metH (ABEF79_11645): 5-methyltetrahydrofolate--homocysteine methyltransferase [K00548; EC 2.1.1.13]
* thyA (ABEF79_02185): thymidylate synthase [K00560; EC 2.1.1.45]
* glyA (ABEF79_05145): glycine hydroxymethyltransferase [K00600; EC 2.1.2.1]

This pathway is Folate transport and metabolism - Acinetobacter thermotolerans.
KEGG pathway atv04981
Class: Organismal Systems > Digestive system
